Organism: Methanocella conradii HZ254. Proteins placed by automatic annotation (unreviewed entries).

Member: S-inosyl-L-homocysteine hydrolase (EC 3.13.1.9). Genes: ahcY (Mtc_1043, H8I6W9)
  S-inosyl-L-homocysteine + H2O = L-homocysteine + inosine [RHEA:59828]
Other members. Genes: metK (Mtc_2312, H8I4V1)

Pathway: S-adenosyl-L-methionine biosynthesis (amino-acid biosynthesis) in Methanocella conradii HZ254.
